Nitrotoluene degradation in Marinobacter mangrovi
Subsystem of 2803918.3 (emmamglass/ProbioticsAndWomensHealth), a genome-scale metabolic model of Marinobacter mangrovi. It holds 3 reactions and 4 genes.
The model file names no subsystems; reactions are grouped by the subsystem or pathway that their identifiers have in BiGG, VMH, KEGG or MetaCyc, so a group may be only a fragment of its pathway.
Identifiers like hel:HELO_1433 are KEGG genes, often of other species, which seem to stand in for this genome's matching genes.

- Trinitrotoluene + 2 NADPH + 2 H+ <-> 4-Hydroxylamino-2,6-dinitrotoluene + H2O + 2 NADP in the cytosol. rxn07804 (EC 1.-.-.-), encoded by hel:HELO_1433 or bmd:BMD_3139 or care:LT85_0244 or mari:ACP86_20175.
- 2 NADH + 2 H+ + Trinitrotoluene <-> H2O + 2 NAD + 4-Hydroxylamino-2,6-dinitrotoluene in the cytosol. rxn07807 (EC 1.-.-.-), encoded by hel:HELO_1433 or bmd:BMD_3139 or care:LT85_0244 or mari:ACP86_20175.
- 2 NADH + 2 H+ + Trinitrotoluene <-> 2-Hydroxylamino-4,6-dinitrotoluene + H2O + 2 NAD in the cytosol. rxn07832 (EC 1.-.-.-), encoded by hel:HELO_1433 or bmd:BMD_3139 or care:LT85_0244 or mari:ACP86_20175.

Genes: hel:HELO_1433, bmd:BMD_3139, care:LT85_0244, mari:ACP86_20175